Flagellar assembly - Sulfuricurvum kujiense
KEGG pathway sku02040
Organism: Sulfuricurvum kujiense (Prokaryotes > Bacteria > Campylobacterota > Sulfuricurvum)
The steps and any description are KEGG's general ones. This genome's genes are matched to them by orthology.
Only part of this genome's gene assignments is listed here.
Class: Cellular Processes > Cell motility

Genes:
Sulku_0984: flagellar basal-body rod protein FlgG [K02392]
Sulku_0700: flagellar hook-associated protein FlgK [K02396]
Sulku_0165: flagellin domain protein [K02406]
Sulku_0244: flagellin domain protein [K02406]
Sulku_2523: ATPase, FliI/YscN family [K02412; EC 7.4.2.8]
Sulku_0055: Flagellar hook-length control protein-like, C-terminal domain [K02414]
Sulku_0238: flagellar biosynthetic protein FliR [K02421]
Sulku_0982: RNA polymerase, sigma 70 subunit, RpoD [K03086]
